1,4-dihydroxy-2-naphthoate biosynthesis in Jeotgalicoccus halotolerans

Class: Quinol/quinone metabolism. Proteins placed by automatic annotation (unreviewed entries).

Sub-pathway: 1,4-dihydroxy-2-naphthoate from chorismate
Step 2 of 7: 2-succinyl-5-enolpyruvyl-6-hydroxy-3-cyclohexene-1-carboxylic-acid synthase (EC 2.2.1.9). Genes: menD (DFR63_0376, A0A3E0B2H9)
  isochorismate + 2-oxoglutarate + H(+) = 5-enolpyruvoyl-6-hydroxy-2-succinyl-cyclohex-3-ene-1-carboxylate + CO2 [RHEA:25593]
Step 4 of 7: o-succinylbenzoate synthase (EC 4.2.1.113). Genes: menC (DFR63_1332, A0A3E0AWW9), menC (DFR63_1161, A0A3E0AYN1)
  (1R,6R)-6-hydroxy-2-succinyl-cyclohexa-2,4-diene-1-carboxylate = 2-succinylbenzoate + H2O [RHEA:10196]
Step 5 of 7: o-succinylbenzoate--CoA ligase (EC 6.2.1.26). Genes: menE (DFR63_0379, A0A3E0B070)
  2-succinylbenzoate + ATP + CoA = 2-succinylbenzoyl-CoA + AMP + diphosphate [RHEA:17009]
Step 6 of 7: 1,4-dihydroxy-2-naphthoyl-CoA synthase (EC 4.1.3.36). Genes: menB (DFR63_0378, A0A3E0B034)
  2-succinylbenzoyl-CoA + H(+) = 1,4-dihydroxy-2-naphthoyl-CoA + H2O [RHEA:26562]
